Protoheme biosynthesis in Cohnella endophytica

Class: Porphyrin-containing compound metabolism. Proteins placed by automatic annotation (unreviewed entries).

Member: coproporphyrinogen III oxidase (coproporphyrin-forming) (EC 1.3.3.15). Genes: hemG (D7Z26_07730, A0A494XWW5)
  coproporphyrinogen III + 3 O2 = coproporphyrin III + 3 H2O2 [RHEA:43436]
Member: coproporphyrin ferrochelatase (EC 4.99.1.9). Genes: cpfC (D7Z26_07725, A0A494Y4A3)
  Fe-coproporphyrin III + 2 H(+) = coproporphyrin III + Fe(2+) [RHEA:49572]
